Phytohormone action > brassinosteroid > conjugation and degradation
Digitaria exilis, MapMan bin assignment (PLAZA 5.0)

Identifier: 11.3.3
Parent bin: Phytohormone action > brassinosteroid
Child terms with annotated genes: Phytohormone action > brassinosteroid > conjugation and degradation > brassinosteroid hydroxylase (CYP72B) (7)

Phytohormone action > brassinosteroid > conjugation and degradation > brassinosteroid hydroxylase (CYP72B) (7):
- Dexi5A01G0004710
- Dexi5B01G0004920
- Dexi1B01G0008200
- Dexi4B01G0016350
- Dexi2B01G0034000
- Dexi4A01G0016580
- Dexi1A01G0008570
